Clusters of the STRING functional association network
Organism: Filifactor alocis ATCC 35896
Each line gives the genes, then the name.

ispG, ispE, dxr, dxs, ispH -> Isoprene biosynthesis
rpmB, rpsL, rpsG, rpsT, rpsI, rpsO, rpsB, rpsU, rpmA, rplU, rplT, rpmI, rpsP, rplQ, rpsN, rplL, rplJ, rplA, rplK, rpsR, rpsF, rpmH, rpmE, rplS, rplI, rpmJ, rpmG -> Ribosome
plsX, gpsA, der, EFE28833.1, EFE28834.1, cmk, EFE28836.1, EFE28837.1, EFE28838.1, plsY -> Mixed, incl. Phospholipid metabolism, and SIS domain
der, EFE28834.1, cmk, EFE28836.1, EFE28837.1 -> Mixed, incl. SIS domain, and AIG1 family
rpsL, rpsG, rpsI, rpsO, rpsB, rpmA, rplU, rpsP, rpsN, rplL, rplJ, rplA, rplK, rpsR, rpsF, rplS, rplI, rpmG -> Ribosome
EFE28438.1, EFE28482.1, EFE28483.1, EFE28485.1, EFE28486.2, EFE28487.1, EFE28488.1, EFE27926.1, EFE27927.1, EFE27928.1, EFE27929.1, EFE27930.1, gyrA, gyrB, recF, yaaA -> Mixed, incl. DNA topoisomerase, type IIA-like domain superfamily, and Phosphatase activity
EFE28438.1, EFE27926.1, EFE27927.1, EFE27928.1, EFE27929.1, EFE27930.1 -> Mixed, incl. Sigma-70 region 3, and Protein serine kinase activity
rpmA, rplU, rplL, rplJ, rplA, rplK, rpsR, rplS, rplI, rpmG -> Large ribosomal subunit rRNA binding, and Ribosome
EFE28482.1, EFE28483.1, EFE28485.1, EFE28486.2, EFE28487.1, EFE28488.1 -> Mixed, incl. DNA topoisomerase, type IIA-like domain superfamily, and Protein YhcC-like
rplL, rplJ, rplA, rplK, rpmG -> Large ribosomal subunit rRNA binding, and Zinc-binding ribosomal protein
truA, EFE28219.1, nifS, nifU, EFE28300.1, EFE28371.1, thiI, EFE28422.1, EFE28551.1, EFE28611.1, miaA, miaB, EFE28656.2, EFE28657.1, trxB, EFE28847.1, EFE28874.1, EFE28996.2, EFE28997.1, msrB, EFE28999.2, EFE29000.1, EFE29032.1, noxE, EFE29181.1, sufS, EFE29183.1, sufC, EFE27946.1, EFE27947.1, EFE27948.2, EFE27949.2, EFE27950.1, EFE27957.2, EFE27981.2, msrB-2, EFE27774.1, EFE27823.1, EFE27832.1, EFE27639.1 -> Mixed, incl. Iron-sulfur cluster assembly, and Response to oxidative stress
truA, EFE28219.1, nifS, nifU, EFE28300.1, EFE28371.1, thiI, EFE28422.1, EFE28551.1, EFE28611.1, trxB, EFE28847.1, EFE28874.1, EFE28996.2, EFE28997.1, msrB, EFE28999.2, EFE29000.1, noxE, EFE29181.1, sufS, EFE29183.1, sufC, EFE27946.1, EFE27947.1, EFE27948.2, EFE27949.2, EFE27950.1, EFE27957.2, EFE27981.2, msrB-2, EFE27774.1, EFE27823.1, EFE27832.1, EFE27639.1 -> Mixed, incl. Iron-sulfur cluster assembly, and Response to oxidative stress
truA, EFE28219.1, nifS, nifU, EFE28300.1, EFE28371.1, thiI, EFE28551.1, EFE28611.1, EFE29181.1, sufS, EFE29183.1, sufC, EFE27946.1, EFE27947.1, EFE27948.2, EFE27949.2, EFE27950.1, EFE27639.1 -> Mixed, incl. Iron-sulfur cluster assembly, and Rhodanese-like domain
EFE28219.1, nifS, nifU, EFE28371.1, thiI, EFE28611.1, EFE29181.1, sufS, EFE29183.1, sufC, EFE27949.2 -> Iron-sulfur cluster assembly, and THUMP domain
EFE28219.1, nifS, nifU, EFE28371.1, EFE27949.2 -> [2Fe-2S] cluster assembly, and NifU-like N terminal domain
EFE28611.1, EFE29181.1, sufS, EFE29183.1, sufC -> Iron-sulfur cluster assembly, and Cysteine desulfurase
truA, EFE28300.1, EFE28551.1, EFE27946.1, EFE27947.1, EFE27948.2, EFE27950.1, EFE27639.1 -> Mixed, incl. Antibiotic metabolic process, and RNA methyltransferase RlmH
EFE28422.1, trxB, EFE28847.1, EFE28874.1, EFE28996.2, EFE28997.1, msrB, EFE28999.2, EFE29000.1, EFE27957.2, EFE27981.2, msrB-2, EFE27823.1 -> Response to oxidative stress, and Redoxin
EFE28996.2, EFE28997.1, msrB, EFE28999.2, EFE29000.1, msrB-2 -> Mixed, incl. SelR domain, and Redoxin
EFE28422.1, trxB, EFE28847.1, EFE28874.1, EFE27957.2, EFE27981.2 -> Detoxification
miaA, miaB, EFE28656.2, EFE28657.1, EFE29032.1 -> Mixed, incl. TRAM domain, and Carboxypeptidase
murA, EFE28163.1, EFE28387.2, EFE28388.1, murF, mraY, murD, EFE28392.1, murG, EFE28394.2, EFE28395.2, EFE28396.2, EFE28397.1, ftsZ, nrdR, EFE28400.1, EFE28401.2, EFE28402.1, EFE28403.1, EFE28404.1, EFE28405.1, EFE28406.1, EFE28407.1, EFE28408.1, alr, EFE28569.2, ddl, EFE28633.1, EFE28634.1, minE, minD, minC, EFE28638.2, EFE28639.1, mreC, radC, EFE28643.1, EFE28644.1, EFE28664.1, murC, EFE28677.1, murE, murB, alr-2, EFE27596.2, ADW16117.1, ADW16165.1 -> Mixed, incl. Cell division, and Regulation of cell shape
murA, EFE28163.1, EFE28387.2, EFE28388.1, murF, mraY, murD, EFE28392.1, murG, EFE28394.2, EFE28395.2, EFE28396.2, EFE28397.1, ftsZ, nrdR, EFE28400.1, EFE28401.2, EFE28402.1, EFE28403.1, EFE28404.1, EFE28405.1, EFE28406.1, EFE28407.1, EFE28408.1, alr, EFE28569.2, ddl, EFE28634.1, EFE28638.2, mreC, EFE28664.1, murC, EFE28677.1, murE, murB, alr-2, EFE27596.2 -> Regulation of cell shape, and Cell division
murA, EFE28163.1, EFE28387.2, EFE28388.1, murF, mraY, murD, EFE28392.1, murG, EFE28394.2, EFE28395.2, EFE28396.2, EFE28397.1, ftsZ, nrdR, alr, EFE28569.2, ddl, EFE28634.1, EFE28638.2, mreC, EFE28664.1, murC, EFE28677.1, murE, murB, alr-2, EFE27596.2 -> Mixed, incl. Peptidoglycan biosynthesis, and Cell division site
murA, EFE28163.1, EFE28388.1, murF, mraY, murD, EFE28392.1, murG, alr, EFE28569.2, ddl, EFE28634.1, EFE28638.2, mreC, murC, EFE28677.1, murE, murB, alr-2, EFE27596.2 -> Peptidoglycan biosynthesis, and Peptidoglycan glycosyltransferase activity
murA, EFE28163.1, EFE28388.1, murF, mraY, murD, EFE28392.1, murG, ddl, EFE28634.1, EFE28638.2, mreC, murC, murE, murB -> Peptidoglycan biosynthesis, and Cell cycle protein
murF, mraY, murD, EFE28392.1, murG, murC, murE -> Mur ligase, central, and Vancomycin resistance
EFE28163.1, EFE28388.1, EFE28634.1, EFE28638.2, mreC -> Penicillin-binding Protein dimerisation domain, and Cell cycle protein
EFE28395.2, EFE28396.2, EFE28397.1, ftsZ, nrdR -> Protein of unknown function DUF881, and Reproduction
EFE28400.1, EFE28401.2, EFE28402.1, EFE28403.1, EFE28404.1 -> Mixed, incl. GspF/PilC family, and UvrD/REP helicase N-terminal domain
EFE28633.1, minE, minD, minC, EFE28639.1, radC, EFE28643.1, EFE28644.1, ADW16117.1, ADW16165.1 -> Mixed, incl. Regulation of cell cycle, and MPN domain
minE, minD, minC, EFE28639.1, radC -> Regulation of cell cycle, and MPN domain
rpsL, rpsG, rpsI, rpsO, rpsB, rpsP, rpsN, rpsF -> Mixed, incl. Small ribosomal subunit, and Translation elongation factor EF1B/ribosomal protein S6
EFE28553.1, EFE28626.1, EFE28627.2, EFE28628.1, EFE28661.1, EFE28662.2, EFE28663.1, rsmI, EFE28667.1, EFE28668.1, EFE28671.1, EFE28672.1, EFE28676.1, EFE27675.1 -> Mixed, incl. RelA/SpoT, and Ppx/GppA phosphatase
rsmI, EFE28667.1, EFE28668.1, EFE28671.1, EFE28672.1 -> Mixed, incl. Tetrapyrrole methylase, and Methyltransferase small domain
EFE28553.1, EFE28627.2, EFE28663.1, EFE28676.1, EFE27675.1 -> RelA/SpoT, and Ppx/GppA phosphatase
yqeV, EFE28169.1, codY, EFE28437.1, EFE28439.1, EFE28442.1, prmA, EFE28446.1, EFE28447.2, EFE28448.1, EFE28449.1, EFE28450.1, dacA, EFE28452.1, EFE28455.1, EFE28456.1, EFE28459.1, EFE28460.2, EFE28462.1, EFE28463.2, EFE28464.1, EFE28465.1, EFE28473.1, EFE28570.1, EFE28575.1, EFE28673.1, purR, EFE28769.1, EFE28895.1, EFE28896.1, EFE29042.1, EFE29043.1, EFE29044.1, EFE29045.1, EFE29046.2, fnt, EFE29083.1, EFE29186.2, EFE28005.1, EFE28007.2, EFE28008.1, EFE28009.1, EFE28010.1, whiA, EFE28012.1, EFE27666.1, EFE27667.1, EFE27583.2, ADW16155.1 -> Mixed, incl. Winged helix-like DNA-binding domain superfamily, and Methyltransferase
codY, EFE28459.1, EFE28473.1, EFE28570.1, EFE28575.1, EFE28673.1, purR, EFE28769.1, EFE28895.1, EFE28896.1, EFE29042.1, EFE29043.1, EFE29044.1, EFE29045.1, EFE29046.2, fnt, EFE29186.2, EFE28005.1, EFE28007.2, EFE28008.1, EFE28009.1, EFE28010.1, whiA, EFE28012.1, EFE27666.1, EFE27667.1, EFE27583.2, ADW16155.1 -> Mixed, incl. Winged helix-like DNA-binding domain superfamily, and Primosome complex
codY, EFE28459.1, EFE28473.1, EFE28570.1, EFE28575.1, EFE28673.1, purR, EFE28769.1, EFE29186.2, EFE28005.1, EFE28007.2, EFE28008.1, EFE28009.1, EFE28010.1, whiA, EFE28012.1, EFE27666.1, EFE27667.1, EFE27583.2, ADW16155.1 -> Mixed, incl. Winged helix-turn-helix, and Primosome complex
codY, EFE28473.1, EFE28673.1, purR, EFE28769.1, EFE29186.2, EFE28005.1, EFE28007.2, EFE28008.1, EFE28009.1, EFE28010.1, whiA, EFE28012.1 -> Mixed, incl. Negative regulation of RNA biosynthetic process, and UBA-like superfamily
